UMP biosynthesis via salvage pathway in Alteromonas naphthalenivorans

Class: Pyrimidine metabolism. Proteins placed by automatic annotation (unreviewed entries).

Sub-pathway: UMP from uracil
Step 1 of 1: uracil phosphoribosyltransferase (EC 2.4.2.9). Genes: upp (ambt_03450, F5ZC04)
  UMP + diphosphate = 5-phospho-alpha-D-ribose 1-diphosphate + uracil [RHEA:13017]

Sub-pathway: UMP from uridine
Step 1 of 1: uridine/cytidine kinase (EC 2.7.1.48). Genes: ambt_00365 (F5ZA21)
  cytidine + ATP = CMP + ADP + H(+) [RHEA:24674]
  uridine + ATP = UMP + ADP + H(+) [RHEA:16825]
